Gluconeogenesis in Candidatus Aminicenantes bacterium

Genome GCA_020344415.1 (Other_Bacteria); 3 of 6 orthologous groups present.

- PpsA, Phosphoenolpyruvate synthase/pyruvate phosphate dikinase (COG0574; EC 2.7.9.1;EC 2.7.9.2): JSV96_10710 (UCC38306.1, 907 aa)
  pyruvate + phosphate + ATP = phosphoenolpyruvate + AMP + diphosphate + H(+); pyruvate + ATP + H2O = phosphoenolpyruvate + AMP + phosphate + 2 H(+)
- PckA, Phosphoenolpyruvate carboxykinase, ATP-dependent (COG1866; EC 4.1.1.49): JSV96_07210 (UCC41205.1, 610 aa)
  oxaloacetate + ATP = phosphoenolpyruvate + ADP + CO2
- SuhB, Archaeal fructose-1,6-bisphosphatase (COG0483; EC 3.1.3.11): JSV96_10620 (UCC38289.1, 260 aa)
  beta-D-fructose 1,6-bisphosphate + H2O = beta-D-fructose 6-phosphate + phosphate
Not found in this genome: PckG (COG1274), Fbp (COG0158), FbpC (COG3855)
